ketone bodies biosynthetic pathway
Heterocephalus glaber, Rat Genome Database Pathway Ontology annotations

Those metabolic reactions involved in the synthesis of acetoacetate and beta-hydroxybutyrate, also known as ketone bodies, although only acetoacetate is a ketone. Generally, the acetyl-CoA derived from fatty acid oxidation enters the citrate cycle. In the liver, a substantial fraction of acetyl-CoA is converted to ketone bodies which are then released into the bloodstream to supply peripheral tissues.

Identifier: PW:0000776
Parent terms: is a ketone bodies metabolic pathway
Evidence codes: ISO sequence orthology

Genes annotated directly (2):
- Hmgcs1 (3-hydroxy-3-methylglutaryl-CoA synthase 1): ISO PMID:9893938
- Hmgcs2 (3-hydroxy-3-methylglutaryl-CoA synthase 2): ISO PMID:9893938
